# RNA processing > organelle machinery > RNA modification > C-to-U RNA editing > PPR-type RNA editing factor activities > RNA editing factor (MEF37)

Organism: Lotus japonicus
Source: MapMan bin assignment (MapMan store resource 543)

Genes assigned to this bin (1):
- lotjagi5g1v0352200

Identifier: 16.6.2.2.4.21
Parent bin: RNA processing > organelle machinery > RNA modification > C-to-U RNA editing > PPR-type RNA editing factor activities
